Chloroalkane and chloroalkene degradation - Xanthomonas rydalmerensis
KEGG pathway xry00625
Organism: Xanthomonas rydalmerensis (Prokaryotes > Bacteria > other Gammaproteobacteria > Xanthomonas)
The steps and any description are KEGG's general ones. This genome's genes are matched to them by orthology.
Only part of this genome's gene assignments is listed here.
Class: Metabolism > Xenobiotics biodegradation and metabolism

[Reactions]
* trans-3-Chloro-2-propene-1-ol => trans-3-Chloroallyl aldehyde. trans-3-Chloro-2-propene-1-ol + NAD+ <=> trans-3-Chloroallyl aldehyde + NADH + H+ (R05233, EC 1.1.1.1). Catalysed by S-(hydroxymethyl)glutathione dehydrogenase / alcohol dehydrogenase: QN244_04375; alcohol dehydrogenase, propanol-preferring: adhP (QN244_00130).
* cis-3-Chloro-2-propene-1-ol => cis-3-Chloroallyl aldehyde. cis-3-Chloro-2-propene-1-ol + NAD+ <=> cis-3-Chloroallyl aldehyde + NADH + H+ (R05234, EC 1.1.1.1). Catalysed by S-(hydroxymethyl)glutathione dehydrogenase / alcohol dehydrogenase: QN244_04375; alcohol dehydrogenase, propanol-preferring: adhP.
